Clusters of the STRING functional association network
Organism: Lupinus angustifolius
Each line gives the genes, then the name.

TanjilG_22283, TanjilG_21050, TanjilG_17876, TanjilG_25658, TanjilG_05924 -> Mixed, incl. Regulation of cell activation, and Wall-associated receptor kinase C-terminal
TanjilG_17577, TanjilG_14925, TanjilG_31901, TanjilG_19217, TanjilG_19216, TanjilG_27847, TanjilG_08923, TanjilG_04787, TanjilG_28981, TanjilG_20383, TanjilG_20381 -> Mixed, incl. CST complex, and Dynamin, GTPase
TanjilG_14925, TanjilG_31901, TanjilG_08923, TanjilG_28981, TanjilG_20383, TanjilG_20381 -> Mixed, incl. Dynamin, GTPase
TanjilG_17577, TanjilG_19217, TanjilG_19216, TanjilG_27847, TanjilG_04787 -> CST complex, and BSD domain
TanjilG_06174, TanjilG_29902, TanjilG_26692, TanjilG_00406, TanjilG_20963, TanjilG_14103, TanjilG_06963, TanjilG_30874, TanjilG_27217, TanjilG_21052, TanjilG_00936, TanjilG_12517, TanjilG_12574, TanjilG_09643, TanjilG_29486, TanjilG_15456, TanjilG_28997, TanjilG_25376 -> Mixed, incl. Autophagy-related protein 16, and Domain of Unknown Function (DUF908)
TanjilG_06174, TanjilG_29902, TanjilG_20963, TanjilG_14103, TanjilG_06963, TanjilG_27217, TanjilG_21052, TanjilG_00936, TanjilG_12517, TanjilG_12574, TanjilG_28997, TanjilG_25376 -> Mixed, incl. Autophagy-related protein 16, and CLU domain
TanjilG_06174, TanjilG_20963, TanjilG_06963, TanjilG_27217, TanjilG_21052, TanjilG_12574, TanjilG_28997 -> Mixed, incl. Autophagy-related protein 16, and CLU domain
TanjilG_29902, TanjilG_14103, TanjilG_00936, TanjilG_12517, TanjilG_25376 -> Mixed, incl. Centrosome, and Phagocytosis
TanjilG_16522, TanjilG_16433, TanjilG_04819, TanjilG_03978, TanjilG_05895, TanjilG_22464 -> Mixed, incl. TAF15/EWS/TLS family, and PTBPH3, RNA recognition motif 1
TanjilG_06419, TanjilG_28451, TanjilG_10772, TanjilG_11712, TanjilG_17738, TanjilG_27365, TanjilG_04948, TanjilG_02788, TanjilG_12671, TanjilG_12615, TanjilG_29691, TanjilG_32758, TanjilG_27833, TanjilG_29064, TanjilG_13278, TanjilG_25323, TanjilG_18478 -> Mostly uncharacterized, incl. Chloroplast import apparatus Tic20-like, and FCS-Like Zinc finger 8/MARD1
TanjilG_06419, TanjilG_10772, TanjilG_04948, TanjilG_02788, TanjilG_12671, TanjilG_12615, TanjilG_32758, TanjilG_27833, TanjilG_13278, TanjilG_25323, TanjilG_18478 -> Mostly uncharacterized, incl. FCS-Like Zinc finger 8/MARD1, and Ninja family
TanjilG_06419, TanjilG_04948, TanjilG_12671, TanjilG_27833, TanjilG_13278 -> FCS-Like Zinc finger 8/MARD1, and Auxin response factor
TanjilG_20559, TanjilG_31575, TanjilG_14867, TanjilG_31876, TanjilG_21676, TanjilG_02195, TanjilG_23993, TanjilG_14175, TanjilG_11428, TanjilG_08301, TanjilG_09255, TanjilG_16631, TanjilG_29805, TanjilG_27855, TanjilG_06400, TanjilG_13399 -> Mostly uncharacterized, incl. RING-H2 finger protein ATL10/ATL75-79-like, and NEMP family
TanjilG_20559, TanjilG_31575, TanjilG_31876, TanjilG_21676, TanjilG_02195, TanjilG_23993, TanjilG_14175, TanjilG_11428, TanjilG_29805, TanjilG_27855, TanjilG_06400 -> Mixed, incl. RING-H2 finger protein ATL10/ATL75-79-like, and NEMP family
TanjilG_20559, TanjilG_21676, TanjilG_02195, TanjilG_27855, TanjilG_06400 -> Mixed, incl. NEMP family, and Protein of unknown function DUF688
TanjilG_14099, TanjilG_14016, TanjilG_15380, TanjilG_21799, TanjilG_06749, TanjilG_01027, TanjilG_22053, TanjilG_03370, TanjilG_04348, TanjilG_22476 -> Mixed, incl. Mitochondrial mRNA processing, and Pentacotripeptide-repeat region of PRORP
TanjilG_15380, TanjilG_21799, TanjilG_01027, TanjilG_22053, TanjilG_03370 -> Pentacotripeptide-repeat region of PRORP, and E motif
TanjilG_31146, TanjilG_11081, TanjilG_16558, TanjilG_03804, TanjilG_15357, TanjilG_17827, TanjilG_25519, TanjilG_17243, TanjilG_28159, TanjilG_27853, TanjilG_27844, TanjilG_31729, TanjilG_31259 -> Mixed, incl. Mitochondrial L-ornithine transmembrane transport, and Pyruvate transport
TanjilG_11081, TanjilG_16558, TanjilG_03804, TanjilG_25519, TanjilG_28159, TanjilG_27844 -> Mitochondrial L-ornithine transmembrane transport, and Galactomannan metabolic process
TanjilG_18032, TanjilG_07162, TanjilG_08669, TanjilG_12682, TanjilG_04725, TanjilG_25276 -> Cold shock domain, and PTBP1-like, RNA recognition motif 2
TanjilG_12915, TanjilG_22281, TanjilG_31557, TanjilG_19281, TanjilG_12126, TanjilG_11510, TanjilG_22936, TanjilG_17419, TanjilG_05814, TanjilG_09691, TanjilG_19404, TanjilG_28845 -> Mixed, incl. Receptor-like protein kinase FERONIA-like, and J-protein Zuotin/DnaJC2
TanjilG_12915, TanjilG_12126, TanjilG_22936, TanjilG_09691, TanjilG_19404, TanjilG_28845 -> Mixed, incl. Receptor-like protein kinase FERONIA-like, and Positive regulation of hormone metabolic process
TanjilG_14245, TanjilG_15328, TanjilG_22306, TanjilG_15163, TanjilG_29302, TanjilG_10745, TanjilG_25508, TanjilG_08706, TanjilG_12586, TanjilG_26182, TanjilG_26284, TanjilG_30294, TanjilG_01275, TanjilG_16042, TanjilG_28366, TanjilG_21303, TanjilG_32930, TanjilG_30594 -> Mostly uncharacterized, incl. E3 ligase, CCCH-type zinc finger, and Fringe-like
TanjilG_14245, TanjilG_22306, TanjilG_15163, TanjilG_29302, TanjilG_10745, TanjilG_08706, TanjilG_12586, TanjilG_26182, TanjilG_26284, TanjilG_30294, TanjilG_01275, TanjilG_30594 -> Mostly uncharacterized, incl. Fringe-like, and Solute carrier family 35
TanjilG_15163, TanjilG_10745, TanjilG_26182, TanjilG_26284, TanjilG_30594 -> Mixed, incl. VID27 C-terminal WD40-like domain, and Negative regulation of protein catabolic process
TanjilG_25012, TanjilG_16321, TanjilG_16301, TanjilG_21116, TanjilG_13988, TanjilG_26261, TanjilG_30130, TanjilG_04213, TanjilG_04366, TanjilG_13482 -> Response to methylglyoxal, and L-arginine transmembrane transport
TanjilG_16321, TanjilG_21116, TanjilG_13988, TanjilG_26261, TanjilG_04213 -> L-arginine transmembrane transport, and Protein of unknown function DUF1997
TanjilG_25012, TanjilG_16301, TanjilG_30130, TanjilG_04366, TanjilG_13482 -> Response to methylglyoxal, and Glyoxalase/Bleomycin resistance protein/Dioxygenase superfamily
TanjilG_14924, TanjilG_16192, TanjilG_20916, TanjilG_19536, TanjilG_12835, TanjilG_08512, TanjilG_24146, TanjilG_22321, TanjilG_11528, TanjilG_29976, TanjilG_20213, TanjilG_24514, TanjilG_31918, TanjilG_09519, TanjilG_21028, TanjilG_24936, TanjilG_31177, TanjilG_31178, TanjilG_26619, TanjilG_00264, TanjilG_00266, TanjilG_25425, TanjilG_05298, TanjilG_00478, TanjilG_17124, TanjilG_17283, TanjilG_05752, TanjilG_09100, TanjilG_09099, TanjilG_00623, TanjilG_23670, TanjilG_19959, TanjilG_32753, TanjilG_04166, TanjilG_24793, TanjilG_24804, TanjilG_31704, TanjilG_31750, TanjilG_30626, TanjilG_08564, TanjilG_30643 -> Mostly uncharacterized, incl. Peptidase family C78, and Protein MAINTENANCE OF MERISTEMS-like
TanjilG_14924, TanjilG_16192, TanjilG_20916, TanjilG_19536, TanjilG_12835, TanjilG_08512, TanjilG_24146, TanjilG_22321, TanjilG_29976, TanjilG_20213, TanjilG_24514, TanjilG_31918, TanjilG_21028, TanjilG_24936, TanjilG_31177, TanjilG_31178, TanjilG_25425, TanjilG_00478, TanjilG_17124, TanjilG_17283, TanjilG_05752, TanjilG_00623, TanjilG_23670, TanjilG_32753, TanjilG_04166, TanjilG_24793, TanjilG_24804, TanjilG_31704, TanjilG_31750, TanjilG_30626, TanjilG_08564, TanjilG_30643 -> Mostly uncharacterized, incl. Peptidase family C78, and Non-specific lipid-transfer protein-like
TanjilG_16192, TanjilG_20916, TanjilG_19536, TanjilG_08512, TanjilG_24146, TanjilG_24514, TanjilG_21028, TanjilG_24936, TanjilG_25425, TanjilG_17124, TanjilG_17283, TanjilG_23670, TanjilG_32753, TanjilG_04166, TanjilG_24793, TanjilG_30626, TanjilG_08564, TanjilG_30643 -> Mostly uncharacterized, incl. Wall-associated receptor kinase galacturonan-binding, and Non-specific lipid-transfer protein-like
TanjilG_16192, TanjilG_20916, TanjilG_08512, TanjilG_24146, TanjilG_24514, TanjilG_24936, TanjilG_17124, TanjilG_17283, TanjilG_23670, TanjilG_04166, TanjilG_30626, TanjilG_30643 -> Mixed, incl. Non-specific lipid-transfer protein-like, and Wall-associated receptor kinase galacturonan-binding
TanjilG_16192, TanjilG_24514, TanjilG_17124, TanjilG_17283, TanjilG_04166 -> Mixed, incl. Non-specific lipid-transfer protein-like, and Ribosomal L18 of archaea, bacteria, mitoch. and chloroplast
TanjilG_14924, TanjilG_22321, TanjilG_29976, TanjilG_20213, TanjilG_31918, TanjilG_31177, TanjilG_31178, TanjilG_05752, TanjilG_00623, TanjilG_24804, TanjilG_31704, TanjilG_31750 -> Mixed, incl. EPIDERMAL PATTERNING FACTOR-like protein, and Non-specific lipid-transfer protein-like
TanjilG_29976, TanjilG_20213, TanjilG_31177, TanjilG_31178, TanjilG_05752, TanjilG_24804, TanjilG_31750 -> Mixed, incl. Non-specific lipid-transfer protein-like, and EPIDERMAL PATTERNING FACTOR-like protein
TanjilG_14924, TanjilG_22321, TanjilG_31918, TanjilG_00623, TanjilG_31704 -> Mixed, incl. DVL family, and Protein of unknown function DUF1685
TanjilG_11528, TanjilG_09519, TanjilG_00264, TanjilG_09099, TanjilG_19959 -> Mixed, incl. Protein MAINTENANCE OF MERISTEMS-like, and Zinc-ribbon
TanjilG_18729, TanjilG_13120, TanjilG_25883, TanjilG_25129, TanjilG_14673, TanjilG_13918, TanjilG_07232, TanjilG_08469, TanjilG_06639, TanjilG_06669, TanjilG_12767, TanjilG_05380, TanjilG_24368, TanjilG_13583, TanjilG_09009, TanjilG_26620, TanjilG_00982, TanjilG_21476, TanjilG_29452, TanjilG_03976, TanjilG_03113, TanjilG_28058, TanjilG_04726, TanjilG_24792, TanjilG_19096, TanjilG_31266 -> Mostly uncharacterized, incl. Protein of unknown function DUF3511, and (E,E)-geranyllinalool synthase activity
TanjilG_18729, TanjilG_13120, TanjilG_14673, TanjilG_13918, TanjilG_07232, TanjilG_06639, TanjilG_06669, TanjilG_05380, TanjilG_24368, TanjilG_13583, TanjilG_09009, TanjilG_26620, TanjilG_00982, TanjilG_21476, TanjilG_29452, TanjilG_03113, TanjilG_04726, TanjilG_24792, TanjilG_19096 -> Mostly uncharacterized, incl. Protein of unknown function DUF3511, and (E,E)-geranyllinalool synthase activity
TanjilG_14673, TanjilG_07232, TanjilG_06639, TanjilG_05380, TanjilG_24368, TanjilG_13583, TanjilG_09009, TanjilG_21476, TanjilG_03113, TanjilG_04726, TanjilG_24792, TanjilG_19096 -> Mixed, incl. Protein of unknown function DUF3511, and BURP domain-containing protein
